A KEGG organism pathway
Organism: Streptomyces solicamelliae (Prokaryotes > Bacteria > Actinomycetota > Streptomyces)
The steps and any description are KEGG's general ones. This genome's genes are matched to them by orthology.

Reactions:
* Daidzin => Daidzein. Daidzin + H2O <=> Daidzein + beta-D-Glucose (R13051, EC 3.2.1.21). Catalysed by beta-glucosidase: ABZO31_04055, ABZO31_09850, ABZO31_23955, ABZO31_25335; beta-glucosidase: ABZO31_00755, ABZO31_02310, ABZO31_32950, ABZO31_33310.
* Genistin => Genistein. Genistin + H2O <=> Genistein + beta-D-Glucose (R13052, EC 3.2.1.21). Catalysed by beta-glucosidase: ABZO31_04055, ABZO31_09850, ABZO31_23955, ABZO31_25335; beta-glucosidase: ABZO31_00755, ABZO31_02310, ABZO31_32950, ABZO31_33310.
* Isoquercitrin => Quercetin. Isoquercitrin + H2O <=> Quercetin + beta-D-Glucose (R13065, EC 3.2.1.21). Catalysed by beta-glucosidase: ABZO31_04055, ABZO31_09850, ABZO31_23955, ABZO31_25335; beta-glucosidase: ABZO31_00755, ABZO31_02310, ABZO31_32950, ABZO31_33310.
* Naringenin 7-O-beta-D-glucoside => Naringenin. Naringenin 7-O-beta-D-glucoside + H2O <=> Naringenin + beta-D-Glucose (R13081, EC 3.2.1.21). Catalysed by beta-glucosidase: ABZO31_04055, ABZO31_09850, ABZO31_23955, ABZO31_25335; beta-glucosidase: ABZO31_00755, ABZO31_02310, ABZO31_32950, ABZO31_33310.

Name of this pathway: Degradation of flavonoids - Streptomyces solicamelliae
KEGG pathway ssoc00946
Class: Metabolism > Biosynthesis of other secondary metabolites
